G1 phase

Organism: Triticum aestivum
Source: Plant Reactome R-TAE-9640760

Inferred computationally, by protein orthology, from the curated rice pathway; names of forms and residue numbers follow that pathway's proteins.

Part of: Mitosis

Steps (the source gives no order; links and order are inferred where one step's product is used by another):

Step 1. Formation of partially active CDKA:CycD complex
Inputs: Homologues of CDKA-2 + CycD
Outputs: CDKA:CycD
Compartment: nucleoplasm
Where:
  Homologues of CDKA-2 = any of LOC543229, LOC123135954
  CycD = any of Homologues of CycD2-1, Homologues of CycD3-2, Homologues of CycD4-1
  Homologues of CycD2-1 = any of TraesCS5B02G199100, LOC123103652, LOC123121432
  Homologues of CycD3-2 = any of LOC123111479, LOC123103288, LOC123120659
  Homologues of CycD4-1 = any of LOC123121777, LOC123112258, LOC123107179, LOC123104029, LOC123112259, LOC123121776
  CDKA:CycD = complex of Homologues of CDKA-2, CycD
Leads to: step 2, step 3

Step 2. Formation of active Phospho-CDKA:CycD complex
Inputs: CDKA:CycD + ATP
Outputs: Phospho-CDKA:CycD + ADP
Compartment: nucleoplasm
Catalysed by: CAK:CycH-1, cyclin-dependent protein serine/threonine kinase activity (EC 2.7.11.22)
Where:
  Phospho-CDKA:CycD = complex of CycD, Homologues of Phospho-CDKA-2
  Homologues of Phospho-CDKA-2 = any of phospho-TraesCS6A02G078200 (LOC543229), phospho-TraesCS6B02G105100 (LOC123135954)
  phospho-TraesCS6A02G078200 (LOC543229): with phosphorylated residue
  phospho-TraesCS6B02G105100 (LOC123135954): with phosphorylated residue
  CAK:CycH-1 = complex of Ghost homologue of CAK, Homologues of CycH-1
  Homologues of CycH-1 = any of LOC123096046, LOC123086938, TraesCS4B02G067900

Step 3. Inactivation of CDKA:CycD complex by binding of CDK inhibitors
Inputs: KRP + CDKA:CycD
Outputs: CDKA:CycD:KRP
Compartment: nucleoplasm
Where:
  KRP = any of Homologues of KRP1, Homologues of KRP4, Homologues of KRP5
  Homologues of KRP1 = any of TraesCS6D02G301100, LOC123138367, TraesCS6A02G321400
  Homologues of KRP4 = any of LOC123181010, TraesCS1B02G168900, LOC123045196
  Homologues of KRP5 = any of LOC123105874, TraesCS4D02G332500
  CDKA:CycD:KRP = complex of KRP, CDKA:CycD

Members (25): LOC123045196, LOC123086938, LOC123096046, LOC123103288, LOC123103652, LOC123104029, LOC123105874, LOC123107179, LOC123111479, LOC123112258, LOC123112259, LOC123120659, LOC123121432, LOC123121776, LOC123121777, LOC123135954, LOC123138367, LOC123181010, LOC543229, TraesCS1B02G168900, TraesCS4B02G067900, TraesCS4D02G332500, TraesCS5B02G199100, TraesCS6A02G321400, TraesCS6D02G301100